# Citrate cycle (TCA cycle) - Sphingomonas nostoxanthinifaciens
KEGG pathway snos00020
Organism: Sphingomonas nostoxanthinifaciens (Prokaryotes > Bacteria > Alphaproteobacteria > Sphingomonas)
Derived from the reference map by orthology, which does not show that the pathway is active here.
Only part of this genome's gene assignments is listed here.
Class: Metabolism > Carbohydrate metabolism

## Citrate cycle, second carbon oxidation, 2-oxoglutarate => oxaloacetate (module M00011, complete in this genome)
(1) 2-Oxoglutarate + Enzyme N6-(lipoyl)lysine => [Dihydrolipoyllysine-residue succinyltransferase] S-succinyldihydrolipoyllysine. Reaction R00621 then R03316 or R01700.
(2) [Dihydrolipoyllysine-residue succinyltransferase] S-succinyldihydrolipoyllysine <=> Succinyl-CoA + Enzyme N6-(dihydrolipoyl)lysine. Succinyl-CoA + Enzyme N6-(dihydrolipoyl)lysine <=> CoA + [Dihydrolipoyllysine-residue succinyltransferase] S-succinyldihydrolipoyllysine (R02570, EC 2.3.1.61). Catalysed by 2-oxoglutarate dehydrogenase E2 component (dihydrolipoamide succinyltransferase): odhB (K8P63_07665).
(3) Enzyme N6-(dihydrolipoyl)lysine <=> Enzyme N6-(lipoyl)lysine. Enzyme N6-(dihydrolipoyl)lysine + NAD+ <=> Enzyme N6-(lipoyl)lysine + NADH + H+ (R07618, EC 1.8.1.4). Catalysed by dihydrolipoyl dehydrogenase: K8P63_06160, lpdA (K8P63_07675), lpdA (K8P63_19455).
(4) Succinyl-CoA <=> Succinate. ATP + Succinate + CoA <=> ADP + Orthophosphate + Succinyl-CoA (R00405, EC 6.2.1.5). Catalysed by succinyl-CoA synthetase alpha subunit: sucD (K8P63_07655); succinyl-CoA synthetase beta subunit: sucC (K8P63_13295). Alternatively: Succinyl-CoA + Acetate <=> Acetyl-CoA + Succinate (R10343, EC 2.8.3.18). Catalysed by succinyl-CoA:acetate CoA-transferase: K8P63_11755.
(5) Succinate <=> Fumarate. Quinone + Succinate <=> Hydroquinone + Fumarate (R02164, EC 1.3.5.1). Catalysed by succinate dehydrogenase flavoprotein subunit: sdhA (K8P63_07610); succinate dehydrogenase iron-sulfur subunit: K8P63_07620; succinate dehydrogenase cytochrome b subunit: sdhC (K8P63_07600); succinate dehydrogenase membrane anchor subunit: sdhD (K8P63_07605).
(6) Fumarate <=> (S)-Malate. (S)-Malate <=> Fumarate + H2O (R01082, EC 4.2.1.2). Catalysed by fumarate hydratase, class I: K8P63_04200; fumarate hydratase, class II: fumC (K8P63_01670).
(7) (S)-Malate <=> Oxaloacetate. (S)-Malate + NAD+ <=> Oxaloacetate + NADH + H+ (R00342, EC 1.1.1.37). Catalysed by malate dehydrogenase: mdh (K8P63_07645).

## Pyruvate oxidation, pyruvate => acetyl-CoA (module M00307, complete in this genome)
(1) Pyruvate + Thiamin diphosphate => 2-(alpha-Hydroxyethyl)thiamine diphosphate. Pyruvate + Thiamin diphosphate <=> 2-(alpha-Hydroxyethyl)thiamine diphosphate + CO2 (R00014, EC 1.2.4.1). Catalysed by pyruvate dehydrogenase E1 component subunit alpha: pdhA (K8P63_03850); pyruvate dehydrogenase E1 component subunit beta: K8P63_03855.
(2) 2-(alpha-Hydroxyethyl)thiamine diphosphate + Enzyme N6-(lipoyl)lysine <=> [Dihydrolipoyllysine-residue acetyltransferase] S-acetyldihydrolipoyllysine + Thiamin diphosphate (R03270, EC 1.2.4.1). Catalysed by pyruvate dehydrogenase E1 component subunit alpha: pdhA; pyruvate dehydrogenase E1 component subunit beta: K8P63_03855.
(3) [Dihydrolipoyllysine-residue acetyltransferase] S-acetyldihydrolipoyllysine <=> Acetyl-CoA + Enzyme N6-(dihydrolipoyl)lysine. Acetyl-CoA + Enzyme N6-(dihydrolipoyl)lysine <=> CoA + [Dihydrolipoyllysine-residue acetyltransferase] S-acetyldihydrolipoyllysine (R02569, EC 2.3.1.12). Catalysed by pyruvate dehydrogenase E2 component (dihydrolipoyllysine-residue acetyltransferase): K8P63_01500.
Alternative to steps 1-3: Pyruvate => Acetyl-CoA. Pyruvate + CoA + NAD+ <=> Acetyl-CoA + CO2 + NADH + H+ (R00209, EC 1.2.1.104). Catalysed by pyruvate dehydrogenase E1 component subunit alpha: pdhA; pyruvate dehydrogenase E1 component subunit beta: K8P63_03855; dihydrolipoyl dehydrogenase: K8P63_06160, lpdA; pyruvate dehydrogenase E2 component (dihydrolipoyllysine-residue acetyltransferase): K8P63_01500.
(4) Enzyme N6-(dihydrolipoyl)lysine <=> Enzyme N6-(lipoyl)lysine. Reaction R07618 (K8P63_06160, lpdA), as in step 3 of module M00011.

## Citrate cycle, first carbon oxidation, oxaloacetate => 2-oxoglutarate (module M00010, complete in this genome)
(1) Oxaloacetate + Acetyl-CoA <=> Citrate. Reaction R00351.
(2) Citrate <=> Isocitrate. Citrate <=> cis-Aconitate + H2O (R01325, EC 4.2.1.3). Catalysed by aconitate hydratase A / 2-methylisocitrate dehydratase: acnA (K8P63_00185). Then: Isocitrate <=> cis-Aconitate + H2O (R01900, EC 4.2.1.3). Catalysed by aconitate hydratase A / 2-methylisocitrate dehydratase: acnA. Alternatively: Citrate <=> Isocitrate (R01324, EC 4.2.1.3). Catalysed by aconitate hydratase A / 2-methylisocitrate dehydratase: acnA.
(3) Isocitrate => 2-Oxoglutarate. Reaction R01899 then R00268 or R00267 or R00709.

## Further reactions
Oxaloacetate => Phosphoenolpyruvate. GTP + Oxaloacetate <=> GDP + Phosphoenolpyruvate + CO2 (R00431, EC 4.1.1.32). Catalysed by phosphoenolpyruvate carboxykinase (GTP): K8P63_19625.
Oxaloacetate => Phosphoenolpyruvate. ITP + Oxaloacetate <=> IDP + Phosphoenolpyruvate + CO2 (R00726, EC 4.1.1.32). Catalysed by phosphoenolpyruvate carboxykinase (GTP): K8P63_19625.

## Modules complete in this genome
Citrate cycle, first carbon oxidation, oxaloacetate => 2-oxoglutarate (M00010)
Citrate cycle, second carbon oxidation, 2-oxoglutarate => oxaloacetate (M00011)
Gluconeogenesis, oxaloacetate => fructose-6P (M00003)
Pyruvate oxidation, pyruvate => acetyl-CoA (M00307)
